Propanoate degradation in Moraxella lacunata

Class: Organic acid metabolism. Proteins placed by automatic annotation (unreviewed entries).

Member: aconitate hydratase (EC 4.2.1.3); 2-methylisocitrate dehydratase (EC 4.2.1.99). Genes: acnB (NCTC7911_01725, A0A378QIL1)
  citrate = D-threo-isocitrate [RHEA:10336]
  (2S,3R)-3-hydroxybutane-1,2,3-tricarboxylate = 2-methyl-cis-aconitate + H2O [RHEA:17941]
Member: methylisocitrate lyase (EC 4.1.3.30). Genes: prpB (NCTC7911_01994, A0A1V4GWK5)
  (2S,3R)-3-hydroxybutane-1,2,3-tricarboxylate = pyruvate + succinate [RHEA:16809]
